One subsystem of EMBL GEMs Pseudomonas formosensis JCM 18415, a genome-scale metabolic model of Pseudomonas formosensis JCM 18415: 12 reactions and 14 genes.
The model file names no subsystems; reactions are grouped by the subsystem or pathway that their identifiers have in BiGG, VMH, KEGG or MetaCyc, so a group may be only a fragment of its pathway.

1. Aspartate-semialdehyde dehydrogenase, EC 1.2.1.11
   L-Aspartate 4-semialdehyde + Nicotinamide adenine dinucleotide phosphate + Phosphate <=> 4-Phospho-L-aspartate + H+ + Nicotinamide adenine dinucleotide phosphate - reduced  (cytosol)
   Genes: WP_090538532.1

2. Aspartate kinase, EC 2.7.2.4
   L-Aspartate + ATP <=> 4-Phospho-L-aspartate + ADP  (cytosol)
   Genes: WP_090537932.1 or WP_090541181.1

3. Dihydrodipicolinate synthase
   L-Aspartate 4-semialdehyde + Pyruvate => 2,3-Dihydrodipicolinate + H+ + 2 H2O  (cytosol)
   Genes: WP_090538106.1

4. Dihydrodipicolinate reductase (NADPH), EC 1.3.1.26
   2,3-Dihydrodipicolinate + H+ + Nicotinamide adenine dinucleotide phosphate - reduced => Nicotinamide adenine dinucleotide phosphate + 2,3,4,5-Tetrahydrodipicolinate  (cytosol)
   Genes: WP_090539727.1

5. Tetrahydrodipicolinate succinylase, EC 2.3.1.117
   H2O + Succinyl-CoA + 2,3,4,5-Tetrahydrodipicolinate => Coenzyme A + N-Succinyl-2-L-amino-6-oxoheptanedioate  (cytosol)
   Genes: WP_090536215.1

6. Succinyldiaminopimelate transaminase, EC 2.6.1.17
   2-Oxoglutarate + N-Succinyl-LL-2,6-diaminoheptanedioate <=> L-Glutamate + N-Succinyl-2-L-amino-6-oxoheptanedioate  (cytosol)
   Genes: WP_090536219.1 or WP_090537940.1

7. Homoserine kinase, EC 2.7.1.39
   ATP + L-Homoserine => ADP + H+ + O-Phospho-L-homoserine  (cytosol)
   Genes: WP_090540397.1

8. Threonine synthase, EC 4.2.3.1
   H2O + O-Phospho-L-homoserine => Phosphate + L-Threonine  (cytosol)
   Genes: WP_090536114.1

9. Succinyl-diaminopimelate desuccinylase, EC 3.5.1.18
   H2O + N-Succinyl-LL-2,6-diaminoheptanedioate => LL-2,6-Diaminoheptanedioate + Succinate  (cytosol)
   Genes: WP_090536207.1

10. Diaminopimelate epimerase, EC 5.1.1.7
   LL-2,6-Diaminoheptanedioate <=> Meso-2,6-Diaminoheptanedioate  (cytosol)
   Genes: WP_090538919.1

11. Diaminopimelate decarboxylase, EC 4.1.1.20
   Meso-2,6-Diaminoheptanedioate + H+ => CO2 + L-Lysine  (cytosol)
   Genes: WP_090538917.1

12. Lysine decarboxylase, EC 4.1.1.18
   H+ + L-Lysine => 1,5-Diaminopentane + CO2  (cytosol)
   Genes: WP_090538464.1

Genes: WP_090538532.1, WP_090537932.1, WP_090541181.1, WP_090538917.1, WP_090538919.1, WP_090539727.1, WP_090538106.1, WP_090540397.1, WP_090538464.1, WP_090536207.1, WP_090536219.1, WP_090537940.1, WP_090536215.1, WP_090536114.1

Subsystem: Threonine and Lysine Metabolism